L-tryptophan biosynthesis in Litchfieldia salsa

Class: Amino-acid biosynthesis. Proteins placed by automatic annotation (unreviewed entries).

Sub-pathway: L-tryptophan from chorismate
Step 1 of 5: anthranilate synthase (EC 4.1.3.27). Genes: trpE (SAMN05216565_1117, A0A1H0WFD1)
  chorismate + L-glutamine = anthranilate + pyruvate + L-glutamate + H(+) [RHEA:21732]
Step 2 of 5: anthranilate phosphoribosyltransferase (EC 2.4.2.18). Genes: trpD (SAMN05216565_1116, A0A1H0WEX7)
  N-(5-phospho-beta-D-ribosyl)anthranilate + diphosphate = 5-phospho-alpha-D-ribose 1-diphosphate + anthranilate [RHEA:11768]
Step 3 of 5: phosphoribosylanthranilate isomerase (EC 5.3.1.24). Genes: trpF (SAMN05216565_1114, A0A1H0WER3)
  N-(5-phospho-beta-D-ribosyl)anthranilate = 1-(2-carboxyphenylamino)-1-deoxy-D-ribulose 5-phosphate [RHEA:21540]
Step 4 of 5: indole-3-glycerol-phosphate synthase (EC 4.1.1.48). Genes: trpC (SAMN05216565_1115, A0A1H0WG60)
  1-(2-carboxyphenylamino)-1-deoxy-D-ribulose 5-phosphate + H(+) = (1S,2R)-1-C-(indol-3-yl)glycerol 3-phosphate + CO2 + H2O [RHEA:23476]
Step 5 of 5: tryptophan synthase (EC 4.2.1.20). Genes: trpA (SAMN05216565_1112, A0A1H0WEQ2), trpB (SAMN05216565_1113, A0A1H0WFL4)
  (1S,2R)-1-C-(indol-3-yl)glycerol 3-phosphate + L-serine = D-glyceraldehyde 3-phosphate + L-tryptophan + H2O [RHEA:10532]
